MapMan bin: Chromatin organisation > post-translational histone modification > histone lysine methylation > class-I histone methyltransferase activities > PRC2 histone methylation complex > associated protein factors > chromatin-silencing modulator (ALP1)
Species: Petunia axillaris
Database: MapMan bin assignment (PLAZA 5.0)
Identifier: 12.3.3.2.1.2.4
Parent bin: Chromatin organisation > post-translational histone modification > histone lysine methylation > class-I histone methyltransferase activities > PRC2 histone methylation complex > associated protein factors

Genes assigned to this bin (1):
- Peaxi162Scf00783g00134
